GMP biosynthesis in Geomonas terrae

Class: Purine metabolism. Proteins placed by automatic annotation (unreviewed entries).

Sub-pathway: GMP from XMP (L-Gln route)
Step 1 of 1: GMP synthase (glutamine-hydrolyzing) (EC 6.3.5.2). Genes: guaA (E4633_00055, A0A4S1CK49)
  XMP + L-glutamine + ATP + H2O = GMP + L-glutamate + AMP + diphosphate + 2 H(+) [RHEA:11680]
